L-arabinose degradation via L-ribulose in Fictibacillus enclensis

Class: Carbohydrate degradation. Proteins placed by automatic annotation (unreviewed entries).

Sub-pathway: D-xylulose 5-phosphate from L-arabinose (bacterial route)
Step 2 of 3: ribulokinase (EC 2.7.1.16). Genes: araB (AS030_10495, A0A0V8J7P2)
  L-ribulose + ATP = L-ribulose 5-phosphate + ADP + H(+) [RHEA:22072]
  D-ribulose + ATP = D-ribulose 5-phosphate + ADP + H(+) [RHEA:17601]
